DNA damage response > nucleotide excision repair (NER) > multi-functional TFIIh complex > core module > subunit TFB5
Beta vulgaris, MapMan bin assignment (PLAZA 5.0)

Identifier: 14.6.3.2.7
Parent bin: DNA damage response > nucleotide excision repair (NER) > multi-functional TFIIh complex > core module

Genes assigned to this bin (2):
- EL10Ac5g12329
- EL10Ac7g17105
